Coenzyme A biosynthesis in Winkia neuii BV029A5

Class: Cofactor biosynthesis. Proteins placed by automatic annotation (unreviewed entries).

Sub-pathway: CoA from (R)-pantothenate
Step 1 of 5: pantothenate kinase (EC 2.7.1.33). Genes: coaA (HMPREF9240_00636, K0YTS9)
  (R)-pantothenate + ATP = (R)-4'-phosphopantothenate + ADP + H(+) [RHEA:16373]
Step 3 of 5: phosphopantothenoylcysteine decarboxylase (EC 4.1.1.36); phosphopantothenate--cysteine ligase (CTP) (EC 6.3.2.5). Genes: coaBC (HMPREF9240_00345, K0YWP6)
  N-[(R)-4-phosphopantothenoyl]-L-cysteine + H(+) = (R)-4'-phosphopantetheine + CO2 [RHEA:16793]
  (R)-4'-phosphopantothenate + L-cysteine + CTP = N-[(R)-4-phosphopantothenoyl]-L-cysteine + CMP + diphosphate + H(+) [RHEA:19397]
Step 4 of 5: pantetheine-phosphate adenylyltransferase (EC 2.7.7.3). Genes: coaD (HMPREF9240_00206, K0YVJ0)
  (R)-4'-phosphopantetheine + ATP + H(+) = 3'-dephospho-CoA + diphosphate [RHEA:19801]
Step 5 of 5: dephospho-CoA kinase (EC 2.7.1.24). Genes: coaE (HMPREF9240_00232, K0YWP0)
  3'-dephospho-CoA + ATP = ADP + CoA + H(+) [RHEA:18245]
